Organism: Homo sapiens
Evidence: text mining, prediction, high-throughput screens or automatic expansion of pathway diagrams; not curated as such by hand

Text-mined or predicted regulation:
- CDK1 (Cyclin-dependent kinase 1) acts on [this gene product] [NetworKIN; PMID 17570479]
- [this gene product] ([this gene product]) induces transcription of [this gene product] [ExTRI; PMID 12527199]
- Transcription factors without a cited paper, each regulates transcription of [this gene product]: CTCF [ARACNe-GTEx, PAZAR, DoRothEA confidence D]; E2F1, EGR1, ESR1, ETS1, FOXA1, GATA3, HNF4A, STAT1, TFAP2C, ZNF263 [PAZAR, DoRothEA confidence D]; HBP1, KMT2A, TGIF2 [ReMap, DoRothEA confidence D]; PRDM1 [HOCOMOCO, ReMap, DoRothEA confidence C]
- Phosphorylation at Thr8 by AKT1 [PhosphoNetworks]; PAK4 [PhosphoNetworks]; PDIK1L [PhosphoNetworks]; PRKACA [PhosphoNetworks]
- Phosphorylation at Thr9 by MAPK14 [PhosphoNetworks]; MAPK3 [PhosphoNetworks]; MAPK8 [PhosphoNetworks]; PIM2 [PhosphoNetworks]
- Phosphorylation at Ser26 by CSNK2A1 [PhosphoNetworks]; STK17A [PhosphoNetworks]
- Phosphorylation at Thr36 by CDK1 [KEA; PMID 17570479]; MAPK14 [PhosphoNetworks]; MAPK3 [PhosphoNetworks]; MAPK8 [PhosphoNetworks]; CDK5 [PhosphoNetworks]; CDK6 [PhosphoNetworks]; CSNK2A2 [PhosphoNetworks]; MAPK10 [PhosphoNetworks]; MAPK9 [PhosphoNetworks]
- Phosphorylation at Ser45 by AKT1 [PhosphoNetworks]; PAK4 [PhosphoNetworks]; PRKACA [PhosphoNetworks]
- Phosphorylation at Ser47 by PIM2 [PhosphoNetworks]; CSNK2A1 [PhosphoNetworks]; CSNK2A2 [PhosphoNetworks]
- Phosphorylation at Ser48 by CSNK2A1 [PhosphoNetworks]; CSNK2A2 [PhosphoNetworks]
- Phosphorylation at Ser635 by PLK1 [PhosphoNetworks]
- Phosphorylation at Ser639 by CSNK2A1 [PhosphoNetworks]; CSNK2A2 [PhosphoNetworks]
- Phosphorylation at Ser640 by CSNK2A1 [PhosphoNetworks]; STK17A [PhosphoNetworks]; CSNK2A2 [PhosphoNetworks]
- Phosphorylation at Thr647 by PDIK1L [PhosphoNetworks]
- Phosphorylation at Ser648 by GSK3B [KEA; PMID 17570479]; MAPK8 [PhosphoNetworks]; MAPK10 [PhosphoNetworks]; MAPK9 [PhosphoNetworks]
- Phosphorylation at Thr682 by GSK3B [PhosphoNetworks]

Target: ZHX1
Identifier: Q9UKY1
Protein name: Zinc fingers and homeoboxes protein 1